Organism: Erigeron canadensis
Source: MapMan bin assignment (PLAZA 5.0)

Genes assigned to this bin (10):
ECA232G3265, ECA234G2916, ECA236G1514, ECA236G3103, ECA236G3429, ECA236G4102, ECA236G4348, ECA236G5094, ECA238G4846, ECA247G2287

MapMan bin: Protein homeostasis > protein quality control > cytosolic  Hsp70 chaperone system > chaperone (Hsp70)
Identifier: 19.1.5.1
Parent bin: Protein homeostasis > protein quality control > cytosolic  Hsp70 chaperone system
